A KEGG organism pathway
Organism: Salimicrobium sp. PL1-032A (Prokaryotes > Bacteria > Bacilli > Salimicrobium)
Genes are placed on KEGG's reference pathway by orthology. The organism may not use every step.
Only part of this genome's gene assignments is listed here.

## Reactions
3,4-Dihydroxyphenylethyleneglycol <=> 3,4-Dihydroxymandelaldehyde. 3,4-Dihydroxyphenylethyleneglycol + NAD+ <=> 3,4-Dihydroxymandelaldehyde + NADH + H+ (R04880, EC 1.1.1.1). Catalysed by alcohol dehydrogenase, propanol-preferring: adhP (U0355_01145).

This pathway is Tyrosine metabolism - Salimicrobium sp. PL1-032A.
KEGG pathway sapl00350
Class: Metabolism > Amino acid metabolism
